UDP-N-acetyl-alpha-D-glucosamine biosynthesis in Commensalibacter melissae

Class: Nucleotide-sugar biosynthesis. Proteins placed by automatic annotation (unreviewed entries).

Sub-pathway: UDP-N-acetyl-alpha-D-glucosamine from N-acetyl-alpha-D-glucosamine 1-phosphate
Step 1 of 1: UDP-N-acetylglucosamine diphosphorylase (EC 2.7.7.23); glucosamine-1-phosphate N-acetyltransferase (EC 2.3.1.157). Genes: glmU (DK869_05485, A0A318MXU7)
  N-acetyl-alpha-D-glucosamine 1-phosphate + UTP + H(+) = UDP-N-acetyl-alpha-D-glucosamine + diphosphate [RHEA:13509]
  alpha-D-glucosamine 1-phosphate + acetyl-CoA = N-acetyl-alpha-D-glucosamine 1-phosphate + CoA + H(+) [RHEA:13725]
